One subsystem of EMBL GEMs Simplicispira psychrophila DSM 11588, a genome-scale metabolic model of Simplicispira psychrophila DSM 11588: 42 reactions and 40 genes.
The model file names no subsystems; reactions are grouped by the subsystem or pathway that their identifiers have in BiGG, VMH, KEGG or MetaCyc, so a group may be only a fragment of its pathway.

1. 2 Phosphoglycolate transport inout via proton symport
   H+ [extracellular space] + 2-Phosphoglycolate [extracellular space] <=> 2-Phosphoglycolate [cytosol] + H+ [cytosol]

2. 5 Methylthio D ribose transport inout via proton symport
   5-Methylthio-D-ribose [extracellular space] + H+ [extracellular space] <=> 5-Methylthio-D-ribose [cytosol] + H+ [cytosol]

3. L-alanine transport via ABC system
   ATP [cytosol] + H2O [cytosol] + L-Alanine [extracellular space] => ADP [cytosol] + L-Alanine [cytosol] + H+ [cytosol] + Phosphate [cytosol]
   Genes: WP_027996270.1 and WP_027996272.1 and WP_027996273.1 and WP_084153766.1 and WP_084153895.1

4. Calcium efflux  via ABC system, EC 3.6.3, 3.6.3.8
   ATP [cytosol] + Calcium [cytosol] + H2O [cytosol] => ADP [cytosol] + H+ [cytosol] + Phosphate [cytosol] + Calcium [extracellular space]
   Genes: WP_027996965.1

5. Cadminum transport out via antiport
   Cadmium [cytosol] + H+ [extracellular space] + Potassium [extracellular space] => H+ [cytosol] + Potassium [cytosol] + Cadmium [extracellular space]
   Genes: WP_027996963.1

6. Citrate transport in via Ni complex
   Citrate [extracellular space] + H+ [extracellular space] + Nickel [extracellular space] => Citrate [cytosol] + H+ [cytosol] + Nickel [cytosol]

7. Cobalt (Co+2) transport via diffusion (extracellular to cytoplasm)
   Co2+ [cytosol] <=> Co2+ [extracellular space]
   Genes: WP_027994852.1

8. Copper export via ATPase, EC 3.6.3.4
   ATP [cytosol] + Cu2+ [cytosol] + H2O [cytosol] => ADP [cytosol] + H+ [cytosol] + Phosphate [cytosol] + Cu2+ [extracellular space]
   Genes: WP_027994838.1

9. D-alanine transport via proton symport
   D-Alanine [extracellular space] + H+ [extracellular space] <=> D-Alanine [cytosol] + H+ [cytosol]
   Genes: WP_027994807.1

10. D-serine transport via proton symport
   H+ [extracellular space] + D-Serine [extracellular space] <=> H+ [cytosol] + D-Serine [cytosol]
   Genes: WP_027994807.1

11. Iron (II) transport via ABC system
   ATP [cytosol] + H2O [cytosol] + Fe2+ [extracellular space] => ADP [cytosol] + Fe2+ [cytosol] + H+ [cytosol] + Phosphate [cytosol]
   Genes: WP_027995570.1 or WP_084153836.1 or (WP_027995224.1 and WP_037473125.1)

12. Iron (III) transport via ABC system, EC 3.6.3.30
   ATP [cytosol] + H2O [cytosol] + Fe3+ [extracellular space] => ADP [cytosol] + Fe3+ [cytosol] + H+ [cytosol] + Phosphate [cytosol]
   Genes: WP_027995224.1 and WP_037473125.1

13. Folate transport via proton simport
   H+ [extracellular space] + Folate [extracellular space] <=> H+ [cytosol] + Folate [cytosol]

14. Formate transport in via proton symport
   Formate [extracellular space] + H+ [extracellular space] => Formate [cytosol] + H+ [cytosol]
   Genes: WP_027995784.1

15. D-fructose transport via PEP:Pyr PTS
   Phosphoenolpyruvate [cytosol] + D-Fructose [extracellular space] => D-Fructose 1-phosphate [cytosol] + Pyruvate [cytosol]
   Genes: WP_027996546.1

16. D-galacturonate transport via proton symport, reversible
   D-Galacturonate [extracellular space] + H+ [extracellular space] <=> D-Galacturonate [cytosol] + H+ [cytosol]

17. D-gluconate transport via proton symport, reversible
   D-Gluconate [extracellular space] + H+ [extracellular space] <=> D-Gluconate [cytosol] + H+ [cytosol]

18. L-glutamate transport via ABC system, EC 3.6.3.21
   ATP [cytosol] + H2O [cytosol] + L-Glutamate [extracellular space] => ADP [cytosol] + L-Glutamate [cytosol] + H+ [cytosol] + Phosphate [cytosol]
   Genes: WP_027994343.1 and WP_027994630.1

19. L glutamate transport via proton symport  reversible
   L-Glutamate [extracellular space] + H+ [extracellular space] <=> L-Glutamate [cytosol] + H+ [cytosol]
   Genes: WP_037472650.1

20. Na+/glutamate symport
   L-Glutamate [extracellular space] + Sodium [extracellular space] => L-Glutamate [cytosol] + Sodium [cytosol]
   Genes: WP_037472650.1

21. Glycine betaine transport via proton symport, reversible
   Glycine betaine [extracellular space] + H+ [extracellular space] <=> Glycine betaine [cytosol] + H+ [cytosol]

22. Hexadecanoate transport via proton symport
   H+ [periplasm] + Hexadecanoate (n-C16:0) [periplasm] => H+ [cytosol] + Hexadecanoate (n-C16:0) [cytosol]
   Genes: WP_027994497.1

23. Ydroxyphenylacetate transport in via proton symporter
   H+ [extracellular space] + 4-Hydroxyphenylacetate [extracellular space] <=> H+ [cytosol] + 4-Hydroxyphenylacetate [cytosol]

24. L-isoleucine transport via ABC system
   ATP [cytosol] + H2O [cytosol] + L-Isoleucine [extracellular space] => ADP [cytosol] + H+ [cytosol] + L-Isoleucine [cytosol] + Phosphate [cytosol]
   Genes: WP_027996270.1 and WP_027996272.1 and WP_027996273.1 and WP_084153766.1 and WP_084153895.1

25. L-leucine transport via ABC system
   ATP [cytosol] + H2O [cytosol] + L-Leucine [extracellular space] => ADP [cytosol] + H+ [cytosol] + L-Leucine [cytosol] + Phosphate [cytosol]
   Genes: WP_027996270.1 and WP_027996272.1 and WP_027996273.1 and WP_084153766.1 and WP_084153895.1

26. L-methionine transport via ABC system
   ATP [cytosol] + H2O [cytosol] + L-Methionine [extracellular space] => ADP [cytosol] + H+ [cytosol] + L-Methionine [cytosol] + Phosphate [cytosol]
   Genes: WP_027994906.1 and WP_027994907.1 and WP_027995913.1

27. Magnesium transport in/out via permease (no H+)
   Magnesium [extracellular space] => Magnesium [cytosol]
   Genes: WP_027994852.1

28. Manganese transport in via proton symport
   H+ [extracellular space] + Mn2+ [extracellular space] => H+ [cytosol] + Mn2+ [cytosol]

29. Molybdate transport via ABC system, EC 3.6.3.29
   ATP [cytosol] + H2O [cytosol] + Molybdate [extracellular space] => ADP [cytosol] + H+ [cytosol] + Molybdate [cytosol] + Phosphate [cytosol]
   Genes: WP_027996060.1 and WP_027996061.1 and WP_027996062.1 and WP_037472752.1

30. Octadecanoate transport via proton symport
   H+ [periplasm] + Octadecanoate (n-C18:0) [periplasm] => H+ [cytosol] + Octadecanoate (n-C18:0) [cytosol]
   Genes: WP_027994277.1

31. Octadecenoate transport via proton symport
   H+ [periplasm] + Octadecenoate (n-C18:1) [periplasm] => H+ [cytosol] + Octadecenoate (n-C18:1) [cytosol]
   Genes: WP_027994277.1

32. Phosphate transport via ABC system, EC 3.6.3.27
   ATP [cytosol] + H2O [cytosol] + Phosphate [extracellular space] => ADP [cytosol] + H+ [cytosol] + 2 Phosphate [cytosol]
   Genes: WP_027996123.1 and WP_027996126.1 and WP_037472789.1 and WP_051603184.1

33. Phosphate transport in/out via three Na+ symporter
   3 Sodium [extracellular space] + Phosphate [extracellular space] => 3 Sodium [cytosol] + Phosphate [cytosol]
   Genes: WP_027995650.1

34. L-proline transport via ABC system
   ATP [cytosol] + H2O [cytosol] + L-Proline [extracellular space] => ADP [cytosol] + H+ [cytosol] + Phosphate [cytosol] + L-Proline [cytosol]
   Genes: WP_051603128.1 and WP_084153826.1 and WP_084153827.1

35. Sulfate transport in via proton symport
   H+ [extracellular space] + Sulfate [extracellular space] => H+ [cytosol] + Sulfate [cytosol]
   Genes: WP_027994509.1 or WP_027996251.1 or WP_037472283.1

36. Sulfur diffusion
   Sulfur [extracellular space] <=> Sulfur [cytosol]
   Genes: none (spontaneous)

37. Sulfate transport via ABC system, EC 3.6.3.25
   ATP [cytosol] + H2O [cytosol] + Sulfate [extracellular space] => ADP [cytosol] + H+ [cytosol] + Phosphate [cytosol] + Sulfate [cytosol]
   Genes: WP_027996251.1 or (WP_027996060.1 and WP_027996061.1 and WP_027996062.1 and WP_037472752.1)

38. Trehalose transport via PEP:Pyr PTS, EC 2.7.1.69
   Phosphoenolpyruvate [cytosol] + Trehalose [extracellular space] => Pyruvate [cytosol] + Alpha,alpha'-Trehalose 6-phosphate [cytosol]

39. Thiosulfate transport via ABC system, EC 3.6.3.25
   ATP [cytosol] + H2O [cytosol] + Thiosulfate [extracellular space] => ADP [cytosol] + H+ [cytosol] + Phosphate [cytosol] + Thiosulfate [cytosol]
   Genes: WP_027996251.1 or (WP_027996060.1 and WP_027996061.1 and WP_027996062.1 and WP_037472752.1)

40. Uracil transport in via proton symport
   H+ [extracellular space] + Uracil [extracellular space] => H+ [cytosol] + Uracil [cytosol]
   Genes: WP_027994828.1

41. L-valine transport via ABC system
   ATP [cytosol] + H2O [cytosol] + L-Valine [extracellular space] => ADP [cytosol] + H+ [cytosol] + Phosphate [cytosol] + L-Valine [cytosol]
   Genes: WP_027996270.1 and WP_027996272.1 and WP_027996273.1 and WP_084153766.1 and WP_084153895.1

42. Zinc transport out via antiport
   Zinc [cytosol] + H+ [extracellular space] + Potassium [extracellular space] => H+ [cytosol] + Potassium [cytosol] + Zinc [extracellular space]
   Genes: WP_027996963.1

Genes: WP_027996270.1, WP_027996272.1, WP_027996273.1, WP_084153766.1, WP_084153895.1, WP_027996965.1, WP_027996963.1, WP_027994852.1, WP_027994838.1, WP_027994807.1, WP_027995570.1, WP_084153836.1, WP_027995224.1, WP_037473125.1, WP_027995784.1, WP_027996546.1, WP_027994343.1, WP_027994630.1, WP_037472650.1, WP_027994497.1, WP_027994906.1, WP_027994907.1, WP_027995913.1, WP_027996060.1, WP_027996061.1, WP_027996062.1, WP_037472752.1, WP_027994277.1, WP_027996123.1, WP_027996126.1, WP_037472789.1, WP_051603184.1, WP_027995650.1, WP_051603128.1, WP_084153826.1, WP_084153827.1, WP_027994509.1, WP_027996251.1, WP_037472283.1, WP_027994828.1

Subsystem: Transport